UMP biosynthesis via salvage pathway in Lentithecium fluviatile CBS 122367

Class: Pyrimidine metabolism. Proteins placed by automatic annotation (unreviewed entries).

Other members. Genes: K458DRAFT_485280 (A0A6G1JCD8)
